Pathway: Fructose and mannose metabolism - Amphimedon queenslandica (sponge)
KEGG pathway aqu00051
Organism: Amphimedon queenslandica (sponge) (Eukaryotes > Animals > other Metazoa > Poriferans)
Genes are placed on KEGG's reference pathway by orthology. The organism may not use every step.
Class: Metabolism > Carbohydrate metabolism

[GDP-Man biosynthesis, Man => GDP-Man (module M01015, complete in this genome)]
1. D-Mannose => D-Mannose 6-phosphate. ATP + D-Mannose <=> ADP + D-Mannose 6-phosphate (R01326, EC 2.7.1.1). Catalysed by hexokinase: 100639704.
2. D-Mannose 6-phosphate <=> D-Mannose 1-phosphate (R01818, EC 5.4.2.8). Catalysed by phosphomannomutase: 100639718.
3. D-Mannose 1-phosphate => GDP-mannose. GTP + D-Mannose 1-phosphate <=> Diphosphate + GDP-mannose (R00885, EC 2.7.7.13). Catalysed by mannose-1-phosphate guanylyltransferase: 100632904, 100635097.

[GDP-L-Fuc biosynthesis, GDP-Man => GDP-L-Fuc (module M01016, complete in this genome)]
1. GDP-mannose => GDP-4-dehydro-6-deoxy-D-mannose. GDP-mannose <=> GDP-4-dehydro-6-deoxy-D-mannose + H2O (R00888, EC 4.2.1.47). Catalysed by GDPmannose 4,6-dehydratase: 100634053.
2. GDP-4-dehydro-6-deoxy-D-mannose => GDP-L-fucose. GDP-L-fucose + NADP+ <=> GDP-4-dehydro-6-deoxy-D-mannose + NADPH + H+ (R05692, EC 1.1.1.271). Catalysed by GDP-L-fucose synthase: 100634695.

[Further reactions]
D-Fructose 6-phosphate <=> D-Mannose 6-phosphate. D-Mannose 6-phosphate <=> D-Fructose 6-phosphate (R00772, EC 5.3.1.8). Catalysed by mannose-6-phosphate isomerase: 100637009, 105315469.
D-Fructose => D-Fructose 6-phosphate. ATP + D-Fructose <=> ADP + D-Fructose 6-phosphate (R00760, EC 2.7.1.1). Catalysed by hexokinase: 100639704.
D-Fructose 6-phosphate => D-Fructose 1,6-bisphosphate. ATP + D-Fructose 6-phosphate <=> ADP + D-Fructose 1,6-bisphosphate (R00756, EC 2.7.1.11). Catalysed by 6-phosphofructokinase 1: 100634020.
D-Fructose 1,6-bisphosphate => D-Fructose 6-phosphate. D-Fructose 1,6-bisphosphate + H2O <=> D-Fructose 6-phosphate + Orthophosphate (R00762, EC 3.1.3.11). Catalysed by fructose-1,6-bisphosphatase I: 100638089.
D-Fructose 1,6-bisphosphate <=> D-Glyceraldehyde 3-phosphate. D-Fructose 1,6-bisphosphate <=> Glycerone phosphate + D-Glyceraldehyde 3-phosphate (R01068, EC 4.1.2.13). Catalysed by fructose-bisphosphate aldolase, class I: 100631718, 100640992.
D-Glyceraldehyde 3-phosphate <=> Glycerone phosphate (R01015, EC 5.3.1.1). Catalysed by triosephosphate isomerase (TIM): 100631697, 100633223.
D-Fructose => D-Fructose 1-phosphate. ATP + D-Fructose <=> ADP + D-Fructose 1-phosphate (R00866, EC 2.7.1.3). Catalysed by ketohexokinase: 100637048.
D-Fructose 1-phosphate <=> Glycerone phosphate + D-Glyceraldehyde (R02568, EC 4.1.2.13). Catalysed by fructose-bisphosphate aldolase, class I: 100631718, 100640992.
D-Glyceraldehyde => D-Glyceraldehyde 3-phosphate. ATP + D-Glyceraldehyde <=> ADP + D-Glyceraldehyde 3-phosphate (R01059, EC 2.7.1.28). Catalysed by triose/dihydroxyacetone kinase / FAD-AMP lyase (cyclizing): 100632756.
L-Rhamnonate => 2-Dehydro-3-deoxy-L-rhamnonate. L-Rhamnonate <=> 2-Dehydro-3-deoxy-L-rhamnonate + H2O (R03774, EC 4.2.1.90). Catalysed by L-rhamnonate dehydratase: 100635379.
D-Sorbitol <=> D-Fructose. D-Sorbitol + NAD+ <=> D-Fructose + NADH + H+ (R00875, EC 1.1.1.14). Catalysed by L-iditol 2-dehydrogenase: 100631539, 100641537, 100641664.
alpha-D-Glucose <=> D-Fructose (R00878, EC 5.3.1.5). Catalysed by xylose isomerase: 100632370.
L-Fuconate => 2-Dehydro-3-deoxy-L-fuconate. L-Fuconate <=> 2-Dehydro-3-deoxy-L-fuconate + H2O (R03688, EC 4.2.1.68). Catalysed by L-fuconate dehydratase: 100636465, 100636591.
alpha-L-Fucopyranose <=> beta-L-Fucopyranose (R10764, EC 5.1.3.29). Catalysed by L-fucose mutarotase: 100635559.

[Modules complete in this genome]
GDP-L-Fuc biosynthesis, GDP-Man => GDP-L-Fuc (M01016)
GDP-Man biosynthesis, Man => GDP-Man (M01015)
GDP-Man biosynthesis, Fru-6P => GDP-Man (M01000)
